A KEGG organism pathway
Organism: Taurulus bubalis (long-spined sea-scorpion)
Derived from the reference map by orthology, which does not show that the pathway is active here.
Only part of this genome's gene assignments is listed here.

Reactions
* 6-Pyruvoyltetrahydropterin => 6-Lactoyl-5,6,7,8-tetrahydropterin. 6-Lactoyl-5,6,7,8-tetrahydropterin + NADP+ <=> 6-Pyruvoyltetrahydropterin + NADPH + H+ (R04285, EC 1.1.1.21). Catalysed by aldehyde reductase: LOC306752041 (306752041).
* Dihydrobiopterin <=> Tetrahydrobiopterin. Dihydrobiopterin + NADH + H+ <=> Tetrahydrobiopterin + NAD+ (R01793, EC 1.5.1.34). Catalysed by dihydropteridine reductase: qdpra (306746220).
* Dihydrobiopterin <=> Tetrahydrobiopterin. Dihydrobiopterin + NADPH + H+ <=> Tetrahydrobiopterin + NADP+ (R01794, EC 1.5.1.34). Catalysed by dihydropteridine reductase: qdpra.
* 6-(1'-Hydroxy-2'-oxopropyl)-tetrahydropterin => Tetrahydrobiopterin. Tetrahydrobiopterin + NADP+ <=> 6-(1'-Hydroxy-2'-oxopropyl)-tetrahydropterin + NADPH + H+ (R11764, EC 1.1.1.21). Catalysed by aldehyde reductase: LOC306752041.
* THF-polyglutamate => Tetrahydrofolate. THF-polyglutamate + (n-1) H2O <=> Tetrahydrofolate + (n-1) L-Glutamate (R04242, EC 3.4.19.9). Catalysed by gamma-glutamyl hydrolase: LOC306736547 (306736547).

The pathway described above: Folate biosynthesis - Taurulus bubalis (long-spined sea-scorpion)
KEGG pathway tbu00790
Class: Metabolism > Metabolism of cofactors and vitamins
